3-phosphoinositide biosynthesis

Organism: Fragaria vesca subsp. Vesca
Source: Fvesca_vescaCyc enzyme list, placed on PMN pathways by enzyme name (computationally predicted pathway/genome database)

Identifier: PWY-6352
Synonyms: phosphatidylinositol-3,4-bisphosphate biosynthesis; phosphatidylinositol 3-phosphate biosynthesis; phosphatidylinositol-3,4,5-triphosphate biosynthesis
Pathway class: Phospholipid Biosynthesis
Linked pathways: myo-inositol -> myo-inositol biosynthesis
Evidence in the reference record: computational

Summary (from the reference record of this pathway):
Phosphoinositides play a key role in signal transduction in the eukaryotic cell, transmitting signals from the cell surface to modulate intracellular processes. One well known phosphoinositide pathway produces the secondary messengers D-myo-inositol (1,4,5)-trisphosphate and diacylglycerol and is described in D-myo-inositol (1,4,5)-trisphosphate biosynthesis.

The 3-phosphoinositide pathway described here is another one of the major pathways of intracellular signal transduction. At the center of this pathway are the phosphatidylinositol 3-kinases (PI 3-kinases), enzymes that produce the monophosphate phosphatidylinositol 3-phosphate, the bisphosphate phosphatidylinositol 3,4-bisphosphate and the trisphosphate phosphatidylinositol 3,4,5-trisphosphate, all important compounds in signaling cascades that influences a wide variety of cellular functions.

The 3-phosphoinositide pathway has been implicated in growth factor-dependent mitogenesis, membrane ruffling and glucose uptake, cell proliferation, oncogenic transformation, cell survival, cell migration, and intracellular protein trafficking. [PMID 8086005]. Some of the products of the PI 3-kinases, namely phosphatidylinositol 3,4-bisphosphate and the trisphosphate phosphatidylinositol 3,4,5-trisphosphate, are almost absent in quiescent cells but are produced rapidly upon stimulation by a variety of factors, suggesting a likely function as second messengers. In addition, these compounds do not seem to be substrates for phospholipases C [PMID 2553693], and it has been proposed that they may act via the activation of certain protein kinases such as Akt/RAC/PKB and certain protein kinase C isoforms [PMID 8181054, 7798235].

The enzymes responsible for the generation of 3' phosphoinositides, phosphatidylinositol 3-kinases, have been assigned to three classes based on structural similarity, substrate specificity, and probable mechanism of activation [PMID 9247130].

Class I is composed of heterodimeric enzymes, each containing one catalytic subunit, encoded by PIK3CA, PIK3CB, PIK3CG or PIK3CD, and one regulatory subunit, encoded by PIK3R1, PIK3R2, PIK3R3, PIK3R5 or PIK3R6. Even though all class I enzymes can phosphorylate in vitro phosphatidylinositol, a 1-phosphatidyl-1D-myo-inositol 4-phosphate and a 1-phosphatidyl-1D-myo-inositol 4,5-bisphosphate, only the later is beleived to be the in vivo substrate (EC 2.7.1.153).

Class II enzymes are monomeric proteins that are distinguished by a carboxy-terminal C2 (CalB) Ca2+-binding domain [PMID 9632630], and are encoded by PIK3C2A, PIK3C2B and PIK3C2G. They accept several types of substrates, and are the only mammalian enzyme thought to catalyze EC 2.7.1.154.

Class III enzymes are heterodimeric, composed of a catalytic subunit (PIK3C3) and a regulatory subunit (PIK3R4). These enzymes, which are homologs of the yeast Vps34p protein, can only phosphorylate an L-1-phosphatidyl-inositol (EC 2.7.1.137).

Reaction steps:
1. a CDP-diacylglycerol + myo-inositol => a 1-phosphatidyl-1D-myo-inositol + CMP + H+ (EC 2.7.8.11; 2.7.8.11-RXN)
   enzyme: phosphatidylinositol synthase, encoded by FvH4_2g14000, FvH4_2g13710
2. a 1-phosphatidyl-1D-myo-inositol + ATP => a 1-phosphatidyl-1D-myo-inositol 3-phosphate + ADP + H+ (EC 2.7.1.137; 1-PHOSPHATIDYLINOSITOL-3-KINASE-RXN)
   enzyme: phosphatidylinositol 3-kinase, encoded by FvH4_4g34140
3. a 1-phosphatidyl-1D-myo-inositol 3-phosphate + ATP => 1-phosphatidyl-1D-myo-inositol 3,5-bisphosphate + ADP + H+ (EC 2.7.1.150; 2.7.1.150-RXN)
   enzyme: phosphatidylinositol-3-phosphate 5-kinase, encoded by FvH4_4g32320, FvH4_1g09530, FvH4_6g35770, FvH4_2g12440
   follows step 4
4. 1-phosphatidyl-1D-myo-inositol 3,5-bisphosphate + H2O => a 1-phosphatidyl-1D-myo-inositol 3-phosphate + phosphate (EC 3.1.3; RXN-10938)
   enzyme: PI(3,5)P25'phosphatase, encoded by FvH4_2g40410, FvH4_5g32060, FvH4_1g00530, FvH4_1g09400, FvH4_6g35480
5. a 1-phosphatidyl-1D-myo-inositol + ATP => a 1-phosphatidyl-1D-myo-inositol 4-phosphate + ADP + H+ (EC 2.7.1.67; 1-PHOSPHATIDYLINOSITOL-KINASE-RXN)
   enzyme: phosphatidylinositol 4-kinase, encoded by FvH4_6g46200, FvH4_7g16460, FvH4_3g34470, FvH4_3g34490, FvH4_3g34510, FvH4_3g34520, FvH4_3g34530, FvH4_7g31390, FvH4_7g31400, FvH4_7g31410, FvH4_7g31640, FvH4_4g29190, FvH4_5g04790, FvH4_5g13340, FvH4_1g24240, FvH4_1g29290, FvH4_2g08470
   follows step 1
6. a 1-phosphatidyl-1D-myo-inositol 4-phosphate + ATP => a 1-phosphatidyl-1D-myo-inositol 4,5-bisphosphate + ADP + H+ (EC 2.7.1.68; 2.7.1.68-RXN)
   enzyme: phosphatidylinositol 4 phosphate 5 kinase, encoded by FvH4_2g26240, FvH4_2g26570, FvH4_7g03200, FvH4_7g09080, FvH4_7g15740, FvH4_4g36030, FvH4_5g20710, FvH4_5g29440, FvH4_6g16890, FvH4_6g25450
7. a 1-phosphatidyl-1D-myo-inositol 4,5-bisphosphate + ATP => 1-phosphatidyl-1D-myo-inositol 3,4,5-trisphosphate + ADP + H+ (EC 2.7.1.153; 2.7.1.153-RXN)
   no enzyme is linked to this step in the database
8. a 1-phosphatidyl-1D-myo-inositol 4-phosphate + ATP => a 1-phosphatidyl-1D-myo-inositol 3,4-bisphosphate + ADP + H+ (EC 2.7.1.154; 2.7.1.154-RXN)
   no enzyme is linked to this step in the database
   follows step 5

Genes (39): FvH4_2g14000, FvH4_2g13710, FvH4_4g34140, FvH4_4g32320, FvH4_1g09530, FvH4_6g35770, FvH4_2g12440, FvH4_2g40410, FvH4_5g32060, FvH4_1g00530, FvH4_1g09400, FvH4_6g35480, FvH4_6g46200, FvH4_7g16460, FvH4_3g34470, FvH4_3g34490, FvH4_3g34510, FvH4_3g34520, FvH4_3g34530, FvH4_7g31390, FvH4_7g31400, FvH4_7g31410, FvH4_7g31640, FvH4_4g29190, FvH4_5g04790, FvH4_5g13340, FvH4_1g24240, FvH4_1g29290, FvH4_2g08470, FvH4_2g26240, FvH4_2g26570, FvH4_7g03200, FvH4_7g09080, FvH4_7g15740, FvH4_4g36030, FvH4_5g20710, FvH4_5g29440, FvH4_6g16890, FvH4_6g25450
